Protein processing in endoplasmic reticulum - Terrisporobacter hibernicus
KEGG pathway tem04141
Organism: Terrisporobacter hibernicus (Prokaryotes > Bacteria > Clostridia > Terrisporobacter)
Projected from a reference pathway through KEGG orthologs, so not all of it need apply to this organism.
Only part of this genome's gene assignments is listed here.
Class: Genetic Information Processing > Folding, sorting and degradation

Genes
* htpG (JW646_10420): molecular chaperone HtpG [K04079]
